Multi-process regulation > UPR (Unfolded Protein Response) signalling > S1P/S2P-bZIP17/28 pathway
Vanilla planifolia, MapMan bin assignment (PLAZA 5.0)

Identifier: 27.11.2
Parent bin: Multi-process regulation > UPR (Unfolded Protein Response) signalling
Child terms with annotated genes: Multi-process regulation > UPR (Unfolded Protein Response) signalling > S1P/S2P-bZIP17/28 pathway > transcription factor protease (S1P) (1); Multi-process regulation > UPR (Unfolded Protein Response) signalling > S1P/S2P-bZIP17/28 pathway > transcription factor protease (S2P) (3); Multi-process regulation > UPR (Unfolded Protein Response) signalling > S1P/S2P-bZIP17/28 pathway > transcription factor (bZIP17/28) (2); Multi-process regulation > UPR (Unfolded Protein Response) signalling > S1P/S2P-bZIP17/28 pathway > regulatory co-chaperone (BAG7) (1)

Multi-process regulation > UPR (Unfolded Protein Response) signalling > S1P/S2P-bZIP17/28 pathway > transcription factor protease (S1P) (1):
HPP92_003938

Multi-process regulation > UPR (Unfolded Protein Response) signalling > S1P/S2P-bZIP17/28 pathway > transcription factor protease (S2P) (3):
- HPP92_007230
- HPP92_009939
- HPP92_007178

Multi-process regulation > UPR (Unfolded Protein Response) signalling > S1P/S2P-bZIP17/28 pathway > transcription factor (bZIP17/28) (2):
HPP92_002082, HPP92_002076

Multi-process regulation > UPR (Unfolded Protein Response) signalling > S1P/S2P-bZIP17/28 pathway > regulatory co-chaperone (BAG7) (1):
- HPP92_022436
